Endosomal Sorting Complex Required For Transport (ESCRT)

Organism: Caenorhabditis elegans
Source: Reactome R-CEL-917729; GO: endosomal transport (GO:0016197)

Inferred computationally, by protein orthology, from the curated human pathway; names of forms and residue numbers follow that pathway's proteins.

References, PMID: 17450176, 17988873, 19345195

Part of: Membrane Trafficking

Steps in order:

Reaction 1: Cargo Recognition And Sorting
Inputs: ESCRT-0/Cargo Complex [endosome membrane] + ESCRT-I [endosome membrane]
Outputs: ESCRT-0 [cytosol] + ESCRT-I/Cargo Complex [endosome membrane]
Where:
  ESCRT-0/Cargo Complex = complex of Ubiquinated and PIP3 Endosmal Membrane Bound Cargo, ESCRT-0
  Ubiquinated and PIP3 Endosmal Membrane Bound Cargo = complex of PIP3, ubiquitin
  PIP3 = 1-phosphatidyl-1D-myo-inositol 3,4,5-trisphosphate(7-)
  ubiquitin = any of UBB(1-76) (F52C6.3), UBB(77-152) (F52C6.3), UBB(153-228) (F52C6.3), Homologues of UBC(1-76), Homologues of UBC(77-152), Homologues of UBC(153-228), Homologues of UBC(229-304), Homologues of UBC(305-380), Homologues of UBC(381-456), Homologues of UBC(457-532), Homologues of UBC(533-608), Homologues of UBC(609-684)
  Homologues of UBC(1-76) = any of ubq-1, ubq-2
  Homologues of UBC(77-152) = any of ubq-1, ubq-2
  Homologues of UBC(153-228) = any of ubq-1, ubq-2
  Homologues of UBC(229-304) = any of ubq-1, ubq-2
  Homologues of UBC(305-380) = any of ubq-1, ubq-2
  Homologues of UBC(381-456) = any of ubq-1, ubq-2
  Homologues of UBC(457-532) = any of ubq-1, ubq-2
  Homologues of UBC(533-608) = any of ubq-1, ubq-2
  Homologues of UBC(609-684) = any of ubq-1, ubq-2
  ESCRT-0 = complex of stam-1, hgrs-1
  ESCRT-I = complex of tsg-101, VPS37, vps-28, MVB12,UBAP1
  VPS37 = any of VPS37A (CD4.11), vps-37
  MVB12,UBAP1 = any of mvb-12, spe-48
  ESCRT-I/Cargo Complex = complex of Ubiquinated and PIP3 Endosmal Membrane Bound Cargo, ESCRT-I
References, PMID: 15218037, 14624836, 19345195
Next: step 2

Reaction 2: Cargo Sequestration
Inputs: ESCRT-II [cytosol] + ESCRT-I/Cargo Complex [endosome membrane]
Outputs: ESCRT-I [endosome membrane] + ESCRT-II/Cargo Complex [endosome membrane]
Where:
  ESCRT-II = complex of vps-36, vps-22, 2 vps-25
  ESCRT-II/Cargo Complex = complex of Ubiquinated and PIP3 Endosmal Membrane Bound Cargo, ESCRT-II
References, PMID: 21757351, 15218037, 19345195
Next: step 3

Reaction 3: MVB Vesicle Formation
Inputs: ESCRT-II/Cargo Complex [endosome membrane] + ESCRT-III [cytosol]
Outputs: ESCRT-II [cytosol] + ESCRT-III/Cargo Complex [endosome membrane]
Where:
  ESCRT-III = complex of vps-24, Ghost homologue of CHMP7, CHMP2, vps-20, CHMP4
  CHMP2 = any of vps-2, CHMP2B (C01A2.4)
  CHMP4 = any of vps-32.1(1-222), Homologues of CHMP4B, Homologues of CHMP4C
  Homologues of CHMP4B = any of vps-32.1(2-224), CHMP4B (R12C12.5), chmp-7
  Homologues of CHMP4C = any of vps-32.1(1-233), CHMP4C (R12C12.5), chmp-7
  ESCRT-III/Cargo Complex = complex of Ubiquinated and PIP3 Endosmal Membrane Bound Cargo, ESCRT-III
References, PMID: 16371348, 16973552, 19345195

Members (21): C01A2.4, CD4.11, F52C6.3, R12C12.5, chmp-7, hgrs-1, mvb-12, spe-48, stam-1, tsg-101, ubq-1, ubq-2, vps-2, vps-20, vps-22, vps-24, vps-25, vps-28, vps-32.1, vps-36, vps-37